UDP-alpha-D-xylose biosynthesis in Ilumatobacter fluminis

Class: Nucleotide-sugar biosynthesis. Proteins placed by automatic annotation (unreviewed entries).

Other members. Genes: BDK89_1175 (A0A4R7HXX6)
